Glycerol degradation via glycerol kinase pathway in Flavobacterium bomense

Class: Polyol metabolism. Proteins placed by automatic annotation (unreviewed entries).

Sub-pathway: sn-glycerol 3-phosphate from glycerol
Step 1 of 1: glycerol kinase (EC 2.7.1.30). Genes: glpK (EKL98_12365, A0A432CIM6)
  glycerol + ATP = sn-glycerol 3-phosphate + ADP + H(+) [RHEA:21644]
